Glycerolipid metabolism in Streptomyces flavovariabilis NRRL B 16367
Subsystem of EMBL GEMs Streptomyces flavovariabilis NRRL B 16367, a genome-scale metabolic model of Streptomyces flavovariabilis NRRL B 16367. It holds 3 reactions and 7 genes.
The model file names no subsystems; reactions are grouped by the subsystem or pathway that their identifiers have in BiGG, VMH, KEGG or MetaCyc, so a group may be only a fragment of its pathway.

- D-Glyceraldehyde + H+ + NADPH -> Glycerol + NADP+ in the cytosol. Alcohol dehydrogenase  glycerol  NADP (EC 1.1.1.72), encoded by WP_031131735.1 or WP_031134298.1.
- ATP + Dihydroxyacetone -> ADP + Dihydroxyacetone phosphate + H+ in the cytosol. Dihydroxyacetone kinase (EC 2.7.1.29), encoded by WP_031138924.1.
- D-Glyceraldehyde + H2O + NAD+ -> (R)-Glycerate + 2 H+ + NADH in the cytosol. D-Glyceraldehyde dehydrogenase (EC 1.2.1.3), encoded by WP_031132803.1 or WP_031133297.1 or WP_031139139.1 or WP_031140340.1.

Genes: WP_031131735.1, WP_031134298.1, WP_031138924.1, WP_031132803.1, WP_031133297.1, WP_031139139.1, WP_031140340.1